Carbohydrate-active enzymes of one genome, by CAZy family (JGI protein ids).
Glycoside Hydrolases (GH) in 98 proteins; GlycosylTransferases (GT) in 100 proteins; Carbohydrate Esterases (CE) in 13 proteins; Auxiliary Activitys (AA) in 53 proteins; Carbohydrate-Binding Modules (CBM) in 19 proteins

GH3 (2): 326052; 281296
GH5 (8): 340831; 296223; 308961; 298320; 310527; 296906; 310540; 322411
GH13 (2): 301620; 301631
GH13+GH133 (1): 350213
GH15 (1): 324026
GH16 (8): 285366; 325640; 323419; 362363; 332129; 292308; 289630; 326352
GH17 (6): 323442; 297496; 323265; 283778; 292707; 323441
GH18 (22): 285098; 285265; 291409; 335530; 366018; 283117; 317240; 323712; 305232; 284799; 313218; 355902; 359518; 366025; 282875; 283121; 263633; 285049; 298232; 322706; 359515; 278180
GH18+CBM19 (2): 326294; 181444
GH20 (3): 325348; 364042; 293047
GH24 (1): 354580
GH25 (2): 312488; 366478
GH31 (4): 304068; 321717; 296062; 288371
GH37 (2): 322507; 338449
GH38 (2): 280964; 317167
GH47 (8): 285411; 323918; 296184; 334678; 326157; 323970; 336274; 285434
GH63 (1): 323208
GH72 (3): 102203; 310304; 308002
GH72+CBM43 (5): 95019; 319991; 281679; 275836; 317858
GH81 (1): 57277
GH132 (5): 357441; 272177; 282958; 325543; 274966
GHnc (2): 343110; 367494
GT1 (36): 283867; 361154; 293082; 293683; 275383; 324269; 346243; 367462; 146606; 367562; 281988; 282004; 352511; 348409; 296489; 324780; 343266; 275528; 161974; 321616; 278474; 358540; 284737; 308824; 287957; 315843; 337140; 320728; 159241; 283511; 352144; 282719; 326427; 367924; 284757; 367069
GT2 (15): 340482; 323422; 319315; 341412; 300293; 274690; 314454; 323818; 366558; 362414; 364250; 296825; 313744; 312995; 293031
GT3 (1): 322676
GT4 (3): 307637; 362229; 308547
GT8 (2): 323759; 325988
GT15 (8): 273886; 305762; 297851; 272462; 345080; 334676; 297949; 289602
GT20 (2): 368953; 292604
GT21 (2): 323410; 276712
GT22 (4): 361729; 348251; 361753; 313951
GT24 (1): 348257
GT32 (7): 366984; 325468; 279167; 353445; 292550; 326560; 355380
GT33 (1): 303844
GT35 (1): 323438
GT39 (6): 326342; 337637; 362618; 322402; 339661; 341566
GT41 (1): 322948
GT48 (3): 338231; 323546; 289205
GT50 (1): 316712
GT57 (2): 305399; 347203
GT58 (1): 312664
GT59 (1): 338170
GT66 (1): 326524
GT76 (1): 246153
CE4 (5): 282246; 283641; 362468; 303119; 325204
CE9 (1): 367513
CE16 (2): 139840; 344127
CEnc (5): 366274; 331124; 358867; 353701; 357995
AA1 (16): 368841; 359234; 357709; 312236; 180253; 342241; 324364; 276841; 361302; 324355; 280334; 189280; 340896; 365983; 340891; 368986
AA3 (7): 275223; 324201; 322977; 284522; 275923; 273664; 284597
AA6 (10): 325275; 313725; 297203; 343409; 339543; 361826; 325271; 343093; 325479; 325478
AA11 (20): 284124; 332934; 116942; 331841; 333960; 336443; 400; 312560; 281701; 323139; 396; 272704; 64922; 274423; 280315; 336119; 347123; 298311; 325634; 303656
CBM18+GH16 (4): 363989; 321691; 338766; 280493
CBM18+GH18 (1): 346737
CBM21 (3): 322759; 231773; 322758
CBM48 (1): 296248
CBM48+GH13 (1): 36487
CBM63 (2): 300893; 282741

Together, these records describe Conidiobolus thromboides FSU 785 v1 (Conth1).